Organism: Selaginella moellendorffii
Source: MapMan bin assignment (PLAZA 5.0)

Genes assigned to this bin (2):
- SMO265G0009
- SMO296G0030

MapMan bin: Redox homeostasis > thiol-based redox regulation > thioredoxin activities > plastidial thioredoxin (WCRKC)
Identifier: 10.4.3.9
Parent bin: Redox homeostasis > thiol-based redox regulation > thioredoxin activities
